Organism: Danio rerio

Inferred computationally, by protein orthology, from the curated human pathway; names of forms and residue numbers follow that pathway's proteins.

Steps in order, forming a cycle whose starting point here is arbitrary:

Step 1. GST dimers cleave AZA to 6MP
Reaction: GSH + AZA → 6MP + GS-nitroimidazole
Compartment: cytosol
Catalyst: GSTA1,A2,M1 dimers, glutathione transferase activity (EC 2.5.1.18)
Where:
  GSH = glutathionate(1-)
  AZA = azathioprine [Guide to Pharmacology:7120]
  6MP = mercaptopurine [Guide to Pharmacology:7226]
  GSTA1,A2,M1 dimers = any of GSTA1 dimer, GSTM1 dimer
  GSTA1 dimer = complex of 2 gsta.1(2-222)
  GSTM1 dimer = complex of 2 Homologues of GSTM1
  Homologues of GSTM1 = any of gstm.2(2-218), gstm.3(2-218), gstm.1(2-218)
Evidence (PubMed): 16717136, 30987408, 24974183, 6989049, 22444596
Next: step 11, step 2, step 12

Step 2. 6MP--HPRT1-->6TIMP
Reaction: 6MP + PRPP → 6TIMP + PPi
Compartment: cytosol
Catalyst: HPRT1 tetramer, purine phosphoribosyltransferase activity
Where:
  PRPP = 5-O-phosphonato-alpha-D-ribofuranosyl diphosphate(5-)
  6TIMP = 6-thioinosine-5'-monophosphate(2-)
  HPRT1 tetramer = complex of 8 Mg2+, 4 HPRT1
Evidence (PubMed): 5767308, 9132023
Next: step 9, step 7, step 3, step 8

Step 3. 6TIMP--IMPDH-->6TXMP
Reaction: 6TIMP + NAD + H2O → NADH + 6TXMP + H+
Compartment: cytosol
Catalyst: IMPDH tetramers, IMP dehydrogenase activity (EC 1.1.1.205)
Where:
  6TXMP = 6-Thioxanthine 5'-monophosphate(2-)
  IMPDH tetramers = any of IMPDH1 tetramer, IMPDH2 tetramer
  IMPDH1 tetramer = complex of 4 IMPDH1 (impdh1a)
  IMPDH2 tetramer = complex of 4 IMPDH2
Evidence (PubMed): 942489
Next: step 9, step 4

Step 4. 6TXMP--GMPS-->6TGMP
Reaction: 6TXMP + L-Gln + H2O + ATP → 6TGMP + L-Glu + AMP + PPi + 2 H+
Compartment: cytosol
Catalyst: GMPS dimer, GMP synthase (glutamine-hydrolyzing) activity (EC 6.3.5.2)
Where:
  L-Gln = L-glutamine zwitterion
  6TGMP = 6-Thioguanosine monophosphate(2-)
  L-Glu = L-glutamate(1-)
  GMPS dimer = complex of 2 GMPS
Evidence (PubMed): 23816837
Next: step 9, step 8, step 5

Step 5. 6TGMP--MPK-->6TGDP
Reaction: 6TGMP + ATP → 6TGDP + ADP
Compartment: cytosol
Catalyst: guk1b, GMP kinase activity (EC 2.7.4.8)
Where:
  6TGDP = 6-Thioguanosine diphosphate(3-)
Evidence (PubMed): 197968, 17277075, 211390
Next: step 6

Step 6. 6TGDP--NME1:2-->6TGTP
Reaction: 6TGDP + ATP → ADP + 6TGTP
Compartment: cytosol
Catalyst: NME1:NME2 hexamer, nucleoside diphosphate kinase activity (EC 2.7.4.6)
Where:
  6TGTP = 6 thioguanosine triphosphate(4-)
  NME1:NME2 hexamer = complex of 3 NME1 (nme2a), 3 NME2 (nme2b.2)(1-152)
Evidence (PubMed): 20216118

Step 7. 6TIMP--TPMT-->6MeTIMP
Reaction: 6TIMP + SAM → 6MeTIMP + SAH + H+
Compartment: cytosol
Catalyst: TPMT (tpmt.1), thiopurine S-methyltransferase activity (EC 2.1.1.67)
Where:
  SAM = S-adenosyl-L-methionine zwitterion
  6MeTIMP = methylthioinosine monophosphate [PubChem Compound:3037883]
  SAH = S-adenosyl-L-homocysteine zwitterion
Evidence (PubMed): 23811272, 7682415, 657528
Next: step 9, step 8

Step 8. ABCC4 transports TPMP substrates from cytosol to extracellular region
Reaction: ABCC4 TPMP substrates [cytosol] + ATP [cytosol] + H2O [cytosol] → Pi [cytosol] + ABCC4 TPMP substrates [extracellular region] + ADP [cytosol]
Catalyst: ABCC4 [plasma membrane], ATPase-coupled transmembrane transporter activity (EC 7.2.2)
Where:
  ABCC4 TPMP substrates = any of 6MeTIMP, 6TGMP, 6TIMP
Evidence (PubMed): 12435799, 17996297, 15747503

Step 9. ABCC5 transports TPMP substrates from cytosol to extracellular region
Reaction: ABCC5 TPMP substrates [cytosol] + ATP [cytosol] + H2O [cytosol] → Pi [cytosol] + ABCC5 TPMP substrates [extracellular region] + ADP [cytosol]
Catalyst: ABCC5 [plasma membrane], ATPase-coupled transmembrane transporter activity (EC 7.2.2)
Where:
  ABCC5 TPMP substrates = any of 6MeTIMP, 6TGMP, 6TIMP, 6TXMP
Evidence (PubMed): 12435799, 10840050, 15747503

Step 10. SLC29A1,2 transport 6MP from extracellular region to cytosol
Reaction: 6MP [extracellular region] → 6MP [cytosol]
Catalyst: slc29a1a [plasma membrane], nucleoside transmembrane transporter activity
Evidence (PubMed): 16530731, 17996297, 21723252
Next: step 11

Step 11. 6MP--TPMT-->6MeMP
Reaction: SAM + 6MP → 6MeMP + SAH + H+
Compartment: cytosol
Catalyst: TPMT (tpmt.1), thiopurine S-methyltransferase activity (EC 2.1.1.67)
Where:
  6MeMP = 6-methylthiopurine
Evidence (PubMed): 11479220, 28520349, 16550163, 657528, 21270794, 4304985, 2758725, 23400745, 2585022

Step 12. 6MP--XDH-->6TU
Reaction: 6MP + 2 NAD + 2 H2O → 2 NADH + 2 H+ + 6TU
Compartment: cytosol
Catalyst: XDH dimer, xanthine oxidase activity (EC 1.17.3.2)
Where:
  6TU = 6-Thiourate
  XDH dimer = complex of FAD(3-), 2 Iron Sulfur Cluster, MPT, 2 XDH
  MPT = molybdopterin
Evidence (PubMed): 17301077, 24824603, 8670112, 33929082

Step 13. 6TdGMP--MPK-->6TdGDP
Reaction: 6TdGMP + ATP → ADP + 6TdGDP
Compartment: cytosol
Catalyst: guk1b, GMP kinase activity (EC 2.7.4.8)
Where:
  6TdGMP = 6 thiodeoxyguanosine monophosphate (2-)
  6TdGDP = 6 thiodeoxyguanosine diphosphate (3-)
Evidence (PubMed): 197968, 17277075, 211390
Next: step 14

Step 14. 6TdGDP--DPK-->6TdGTP
Reaction: 6TdGDP + ATP → 6TdGTP + ADP
Compartment: cytosol
Catalyst: NME1:NME2 hexamer, nucleoside diphosphate kinase activity (EC 2.7.4.6)
Where:
  6TdGTP = 6-thiodeoxyguanosine triphosphate (4-)
Evidence (PubMed): 20216118
Next: step 15

Step 15. NUDT15 dimer dephosphorylates 6TdGTP to 6TdGMP
Reaction: 6TdGTP + H2O → 6TdGMP + PPi
Compartment: cytosol
Catalyst: NUDT15 dimer, 8-oxo-7,8-dihydrodeoxyguanosine triphosphate pyrophosphatase activity (EC 3.6.1.55)
Where:
  NUDT15 dimer = complex of 2 NUDT15
Evidence (PubMed): 29482072, 26878724, 8226881, 26238318, 34442422
Next: step 13

Members (17): Q8QFL6, abcc5, gmps, gsta.1, gstm.1, gstm.2, gstm.3, guk1b, hprt1, impdh1a, impdh2, nme2a, nme2b.2, nudt15, slc29a1a, tpmt.1, xdh

Pathway: Azathioprine ADME
Reactome R-DRE-9748787; GO: xenobiotic metabolic process (GO:0006805)

Parent pathway: Drug ADME

Evidence (PubMed): 8949645, 33584261, 27239106, 15354273